Carbapenem biosynthesis - Streptomyces gobiensis
KEGG pathway sgob00332
Organism: Streptomyces gobiensis (Prokaryotes > Bacteria > Actinomycetota > Streptomyces)
The steps and any description are KEGG's general ones. This genome's genes are matched to them by orthology.
Class: Metabolism > Biosynthesis of other secondary metabolites

## Reactions
L-Glutamate => L-Glutamyl 5-phosphate. ATP + L-Glutamate <=> ADP + L-Glutamyl 5-phosphate (R00239, EC 2.7.2.11). Catalysed by glutamate 5-kinase: proB (test1122_06475).
L-Glutamyl 5-phosphate => L-Glutamate 5-semialdehyde. L-Glutamate 5-semialdehyde + Orthophosphate + NADP+ <=> L-Glutamyl 5-phosphate + NADPH + H+ (R03313, EC 1.2.1.41). Catalysed by glutamate-5-semialdehyde dehydrogenase: test1122_06385.
